Pathway: Cysteine and methionine metabolism - Ectothiorhodospira haloalkaliphila
KEGG pathway hhc00270
Organism: Ectothiorhodospira haloalkaliphila (Prokaryotes > Bacteria > other Gammaproteobacteria > Ectothiorhodospira)
The steps and any description are KEGG's general ones. This genome's genes are matched to them by orthology.
Only part of this genome's gene assignments is listed here.
Class: Metabolism > Amino acid metabolism

Methionine biosynthesis, aspartate => homoserine => methionine (module M00017, partly present)
1. L-Aspartate => 4-Phospho-L-aspartate. ATP + L-Aspartate <=> ADP + 4-Phospho-L-aspartate (R00480, EC 2.7.2.4). Catalysed by aspartate kinase: M911_06050.
2. 4-Phospho-L-aspartate => L-Aspartate 4-semialdehyde. L-Aspartate 4-semialdehyde + Orthophosphate + NADP+ <=> 4-Phospho-L-aspartate + NADPH + H+ (R02291, EC 1.2.1.11). Catalysed by aspartate-semialdehyde dehydrogenase: M911_05935.
3. L-Aspartate 4-semialdehyde <=> L-Homoserine. L-Homoserine + NAD+ <=> L-Aspartate 4-semialdehyde + NADH + H+ (R01773, EC 1.1.1.3). Catalysed by homoserine dehydrogenase: M911_07215. Alternatively: L-Homoserine + NADP+ <=> L-Aspartate 4-semialdehyde + NADPH + H+ (R01775, EC 1.1.1.3). Catalysed by homoserine dehydrogenase: M911_07215.
4. L-Homoserine <=> O-Succinyl-L-homoserine. Succinyl-CoA + L-Homoserine <=> CoA + O-Succinyl-L-homoserine (R01777, EC 2.3.1.46). Catalysed by homoserine O-succinyltransferase/O-acetyltransferase: M911_01765.
5. O-Succinyl-L-homoserine => L-Cystathionine. O-Succinyl-L-homoserine + L-Cysteine <=> L-Cystathionine + Succinate (R03260, EC 2.5.1.48). Catalysed by cystathionine gamma-synthase: M911_16050.
6. From the product of step 3: L-Homoserine => O-Phospho-L-homoserine. Reaction R01771.
7. O-Phospho-L-homoserine => L-Cystathionine. Reaction R13363.
8. L-Cystathionine => L-Homocysteine. Reaction R01286.
9. L-Homocysteine => L-Methionine. 5-Methyltetrahydrofolate + L-Homocysteine <=> Tetrahydrofolate + L-Methionine (R00946, EC 2.1.1.13). Catalysed by 5-methyltetrahydrofolate--homocysteine methyltransferase: M911_07585.

Methionine degradation (module M00035, partly present)
1. L-Methionine => S-Adenosyl-L-methionine. Orthophosphate + Diphosphate + S-Adenosyl-L-methionine <=> ATP + L-Methionine + H2O (R00177, EC 2.5.1.6). Catalysed by S-adenosylmethionine synthetase: M911_05550.
2. S-Adenosyl-L-methionine => S-Adenosyl-L-homocysteine. Reaction R04858.
3. S-Adenosyl-L-homocysteine => L-Homocysteine. S-Adenosyl-L-homocysteine + H2O <=> Adenosine + L-Homocysteine (R00192, EC 3.13.2.1). Catalysed by adenosylhomocysteinase: M911_14755.
4. L-Serine + L-Homocysteine => L-Cystathionine. Reaction R01290.

Further reactions
  S-Adenosylmethioninamine => 5'-Methylthioadenosine. S-Adenosylmethioninamine + Putrescine <=> 5'-Methylthioadenosine + Spermidine (R01920, EC 2.5.1.16). Catalysed by spermidine synthase: M911_12900.
  5'-Methylthioadenosine => S-Methyl-5-thio-D-ribose 1-phosphate. 5'-Methylthioadenosine + Orthophosphate <=> Adenine + S-Methyl-5-thio-D-ribose 1-phosphate (R01402, EC 2.4.2.28). Catalysed by purine-nucleoside/S-methyl-5'-thioadenosine phosphorylase / adenosine deaminase: M911_15170.
  S-Methyl-5-thio-D-ribose 1-phosphate <=> S-Methyl-5-thio-D-ribulose 1-phosphate (R04420, EC 5.3.1.23). Catalysed by methylthioribose-1-phosphate isomerase: M911_08290.
  S-Methyl-5-thio-D-ribulose 1-phosphate => 2,3-Diketo-5-methylthiopentyl-1-phosphate. S-Methyl-5-thio-D-ribulose 1-phosphate <=> 2,3-Diketo-5-methylthiopentyl-1-phosphate + H2O (R07392, EC 4.2.1.109). Catalysed by methylthioribulose-1-phosphate dehydratase: M911_13165.
  2,3-Diketo-5-methylthiopentyl-1-phosphate => 1,2-Dihydroxy-5-(methylthio)pent-1-en-3-one. 2,3-Diketo-5-methylthiopentyl-1-phosphate + H2O <=> 1,2-Dihydroxy-5-(methylthio)pent-1-en-3-one + Orthophosphate (R07395, EC 3.1.3.77). Catalysed by enolase-phosphatase E1: M911_13170.
  L-Serine <=> O-Acetyl-L-serine. L-Serine + Acetyl-CoA <=> O-Acetyl-L-serine + CoA (R00586, EC 2.3.1.30). Catalysed by serine O-acetyltransferase: M911_10820.
  Methanethiol => L-Methionine. O-Acetyl-L-homoserine + Methanethiol <=> L-Methionine + Acetate (R00651, EC 2.5.1.49). Catalysed by O-acetylhomoserine (thiol)-lyase: M911_01935.
  5'-Methylthioadenosine => 5'-S-Methyl-5'-thioinosine. 5'-Methylthioadenosine + H2O <=> 5'-S-Methyl-5'-thioinosine + Ammonia (R09660, EC 3.5.4.31). Catalysed by 5-methylthioadenosine/S-adenosylhomocysteine deaminase: M911_08285.
  5'-S-Methyl-5'-thioinosine => S-Methyl-5-thio-D-ribose 1-phosphate. 5'-S-Methyl-5'-thioinosine + Orthophosphate <=> Hypoxanthine + S-Methyl-5-thio-D-ribose 1-phosphate (R09668, EC 2.4.2.44). Catalysed by 5'-methylthioinosine phosphorylase: M911_09740.
  S-Inosyl-L-homocysteine => S-Adenosyl-L-homocysteine. S-Adenosyl-L-homocysteine + H2O <=> S-Inosyl-L-homocysteine + Ammonia (R00193, EC 3.5.4.28). Catalysed by 5-methylthioadenosine/S-adenosylhomocysteine deaminase: M911_08285.
  L-Homoserine => O-Acetyl-L-homoserine. Acetyl-CoA + L-Homoserine <=> CoA + O-Acetyl-L-homoserine (R01776, EC 2.3.1.31). Catalysed by homoserine O-succinyltransferase/O-acetyltransferase: M911_01765.
  O-Acetyl-L-homoserine => L-Homocysteine. O-Acetyl-L-homoserine + Hydrogen sulfide <=> L-Homocysteine + Acetate (R01287, EC 2.5.1.49). Catalysed by O-acetylhomoserine (thiol)-lyase: M911_01935.
  O-Acetyl-L-homoserine => L-Homocysteine. O-Acetyl-L-homoserine + Thiosulfate + Thioredoxin + H+ <=> L-Homocysteine + Sulfite + Thioredoxin disulfide + Acetate (R02026). Catalysed by cystathionine gamma-synthase: M911_16050; O-acetylhomoserine (thiol)-lyase: M911_01935.
  O-Acetyl-L-homoserine => L-Cystathionine. O-Acetyl-L-homoserine + L-Cysteine <=> L-Cystathionine + Acetate (R03217, EC 2.5.1.48). Catalysed by cystathionine gamma-synthase: M911_16050.
  O-Succinyl-L-homoserine => 2-Oxobutanoate. O-Succinyl-L-homoserine + H2O <=> 2-Oxobutanoate + Succinate + Ammonia (R00999, EC 2.5.1.48). Catalysed by cystathionine gamma-synthase: M911_16050.
  2-Oxobutanoate <=> (S)-2-Aminobutanoate. (S)-2-Aminobutanoate + 2-Oxoglutarate <=> 2-Oxobutanoate + L-Glutamate (R10991, EC 2.6.1.42). Catalysed by branched-chain amino acid aminotransferase: M911_01645.
  (S)-2-Aminobutanoate => gamma-L-Glutamyl-L-2-aminobutyrate. ATP + L-Glutamate + (S)-2-Aminobutanoate <=> ADP + Orthophosphate + gamma-L-Glutamyl-L-2-aminobutyrate (R10993, EC 6.3.2.2). Catalysed by glutamate---cysteine ligase: M911_07460.
  O-Succinyl-L-homoserine => L-Homocysteine. O-Succinyl-L-homoserine + Hydrogen sulfide <=> L-Homocysteine + Succinate (R01288, EC 2.5.1.48). Catalysed by cystathionine gamma-synthase: M911_16050.
  3-Sulfino-L-alanine => 3-Sulfinylpyruvate. 3-Sulfino-L-alanine + 2-Oxoglutarate <=> 3-Sulfinylpyruvate + L-Glutamate (R02619, EC 2.6.1.1). Catalysed by aspartate aminotransferase: M911_06880.
  Mercaptopyruvate => 3-Mercaptolactate. 3-Mercaptolactate + NAD+ <=> Mercaptopyruvate + NADH + H+ (R03104, EC 1.1.1.27). Catalysed by L-lactate dehydrogenase: M911_09620.
  Mercaptopyruvate => Pyruvate. Mercaptopyruvate + Thioredoxin <=> Hydrogen sulfide + Pyruvate + Thioredoxin disulfide (R03105, EC 2.8.1.2). Catalysed by thiosulfate/3-mercaptopyruvate sulfurtransferase: M911_05175.
  L-Cysteine <=> Mercaptopyruvate. L-Cysteine + 2-Oxoglutarate <=> Mercaptopyruvate + Glutamate (R00896, EC 2.6.1.1). Catalysed by aspartate aminotransferase: M911_06880.
  L-Cysteate <=> 3-Sulfopyruvate. L-Cysteate + 2-Oxoglutarate <=> 3-Sulfopyruvate + L-Glutamate (R02433, EC 2.6.1.1). Catalysed by aspartate aminotransferase: M911_06880.
  O-Phospho-L-serine <=> 3-Phosphonooxypyruvate. O-Phospho-L-serine + 2-Oxoglutarate <=> 3-Phosphonooxypyruvate + L-Glutamate (R04173, EC 2.6.1.52). Catalysed by phosphoserine aminotransferase: M911_08300.
  3-Phosphonooxypyruvate <=> 3-Phospho-D-glycerate. 3-Phospho-D-glycerate + NAD+ <=> 3-Phosphonooxypyruvate + NADH + H+ (R01513, EC 1.1.1.95). Catalysed by D-3-phosphoglycerate dehydrogenase / 2-oxoglutarate reductase: M911_08305.
  O-Acetyl-L-serine => S-Sulfo-L-cysteine. O-Acetyl-L-serine + Thiosulfate <=> S-Sulfo-L-cysteine + Acetate (R03132, EC 2.5.1.144). Catalysed by S-sulfo-L-cysteine synthase (O-acetyl-L-serine-dependent): M911_05280.
  L-Methionine S-oxide => L-Methionine. L-Methionine + Thioredoxin disulfide + H2O <=> L-Methionine S-oxide + Thioredoxin (R02025, EC 1.8.4.14). Catalysed by L-methionine (R)-S-oxide reductase: M911_14420.
  (2R)-3-Sulfolactate <=> 3-Sulfopyruvate. (2R)-3-Sulfolactate + NAD+ <=> 3-Sulfopyruvate + NADH + H+ (R07136, EC 1.1.1.37). Catalysed by malate dehydrogenase: M911_15375.
